Pyridoxal 5'-phosphate salvage in Pseudaquabacterium pictum

Class: Cofactor metabolism. Proteins placed by automatic annotation (unreviewed entries).

Sub-pathway: pyridoxal 5'-phosphate from pyridoxine 5'-phosphate
Step 1 of 1: pyridoxal 5'-phosphate synthase (EC 1.4.3.5). Genes: pdxH (AQPW35_50600, A0A480AW83)
  pyridoxine 5'-phosphate + O2 = pyridoxal 5'-phosphate + H2O2 [RHEA:15149]
  pyridoxamine 5'-phosphate + O2 + H2O = pyridoxal 5'-phosphate + H2O2 + NH4(+) [RHEA:15817]
